MapMan bin: Protein biosynthesis > organelle machinery > plastidial ribosome > large ribosomal subunit proteome > component psPSRP5
Species: Pisum sativum
Database: MapMan bin assignment (PLAZA 5.0)
Identifier: 17.7.2.1.32
Parent bin: Protein biosynthesis > organelle machinery > plastidial ribosome > large ribosomal subunit proteome

Genes assigned to this bin (2):
- Psat0s2745g0280
- Psat3g082360
